Purine metabolism in Zygosaccharomyces rouxii
Subsystem of ecModel_batch_curated (Yeast-Species-GEMs, ec_Zygosaccharomyces_rouxii_GEM), a genome-scale metabolic model of Zygosaccharomyces rouxii. It holds 109 reactions and 48 genes.

1. adenosine kinase (r_0142), EC 2.7.1.20
   adenosine + ATP => ADP + AMP + H+  (cytoplasm)
   Genes: C5DUW5_ZYGRC

2. adenosine monophosphate deaminase (r_0143), EC 3.5.4.6
   AMP + H+ + H2O => ammonium + IMP  (cytoplasm)
   Genes: C5DWD1_ZYGRC

3. inosine monophosphate cyclohydrolase (reversible) (r_0570_REV), EC 2.1.2.3, 3.5.4.10
   H2O + IMP => phosphoribosyl-formamido-carboxamide  (cytoplasm)
   Genes: C5DQ70_ZYGRC

4. inosine monophosphate cyclohydrolase (r_0570), EC 2.1.2.3, 3.5.4.10
   phosphoribosyl-formamido-carboxamide => H2O + IMP  (cytoplasm)
   Genes: C5DQ70_ZYGRC

5. 5'-nucleotidase (IMP) (No1) (r_0077No1)
   H2O + IMP + 3.3347e-07 prot_C5DW49 => inosine + phosphate  (cytoplasm)
   Genes: C5DW49_ZYGRC

6. inosine phosphorylase (No1) (r_0951No1)
   inosine + phosphate + 2.3343e-06 prot_C5DYA3 => alpha-D-ribose 1-phosphate(2-) + hypoxanthine  (cytoplasm)
   Genes: C5DYA3_ZYGRC

7. phosphopentomutase (r_0907), EC 5.4.2.2, 5.4.2.7
   alpha-D-ribose 1-phosphate(2-) => ribose-5-phosphate  (cytoplasm)
   Genes: C5DZ94_ZYGRC or ZYRO0G14212g

8. phosphoribosylpyrophosphate synthetase (r_0916), EC 2.7.6.1
   ATP + ribose-5-phosphate => AMP + H+ + PRPP  (cytoplasm)
   Genes: (C5DS15_ZYGRC and ZYRO0B03322g) or (C5DS15_ZYGRC and C5DQQ9_ZYGRC) or (ZYRO0B03322g and C5DR16_ZYGRC)

9. adenine phosphoribosyltransferase (r_0139), EC 2.4.2.7
   adenine + PRPP => AMP + diphosphate  (cytoplasm)
   Genes: C5DWA6_ZYGRC

10. phosphoribosylpyrophosphate amidotransferase (No1) (r_0915No1)
   H2O + L-glutamine + PRPP + 0.0023148 prot_C5DVJ1 => 5-phosphoribosylamine + diphosphate + L-glutamate  (cytoplasm)
   Genes: C5DVJ1_ZYGRC

11. phosphoribosylglycinamidine synthetase (r_0914), EC 6.3.3.1, 6.3.4.13
   5-phosphoribosylamine + ATP + L-glycine => 5-phospho-ribosyl-glycineamide + ADP + H+ + phosphate  (cytoplasm)
   Genes: C5E4W6_ZYGRC

12. glycinamide ribotide transformylase (r_0499), EC 2.1.2.2
   10-formyl-THF + 5-phospho-ribosyl-glycineamide => 5'-phosphoribosyl-N-formylglycineamide + H+ + THF  (cytoplasm)
   Genes: C5DW56_ZYGRC

13. 5'-phosphoribosylformyl glycinamidine synthetase (r_0079), EC 6.3.5.3
   5'-phosphoribosyl-N-formylglycineamide + ATP + H2O + L-glutamine => 5'-phosphoribosyl-N-formylglycineamidine + ADP + H+ + L-glutamate + phosphate  (cytoplasm)
   Genes: C5DRE1_ZYGRC

14. phopshoribosylaminoimidazole synthetase (r_0855), EC 6.3.3.1, 6.3.4.13
   5'-phosphoribosyl-N-formylglycineamidine + ATP => 5'-phosphoribosyl-5-aminoimidazole + ADP + 2 H+ + phosphate  (cytoplasm)
   Genes: C5E4W6_ZYGRC

15. phosphoribosylaminoimidazole-carboxylase (r_0911), EC 4.1.1.21
   5'-phosphoribosyl-5-aminoimidazole + ATP + carbon dioxide + H2O => ADP + H+ + phosphate + phosphoribosyl-carboxy-aminoimidazole  (cytoplasm)
   Genes: C5DZH3_ZYGRC

16. phosphoribosyl amino imidazolesuccinocarbozamide synthetase (r_0908), EC 6.3.2.6
   ATP + L-aspartate + phosphoribosyl-carboxy-aminoimidazole => 5'-phosphoribosyl-4-(N-succinocarboxamide)-5-aminoimidazole + ADP + H+ + phosphate  (cytoplasm)
   Genes: C5DPQ1_ZYGRC

17. adenylosuccinate lyase (AICAR) (No1) (r_0151No1)
   5'-phosphoribosyl-4-(N-succinocarboxamide)-5-aminoimidazole + 0.00015964 prot_C5DRF1 => AICAR + fumarate  (cytoplasm)
   Genes: C5DRF1_ZYGRC

18. phosphoribosylaminoimidazolecarboxamide formyltransferase (r_0912), EC 2.1.2.3, 3.5.4.10
   10-formyl-THF + AICAR => phosphoribosyl-formamido-carboxamide + THF  (cytoplasm)
   Genes: C5DQ70_ZYGRC

19. phosphoribosylaminoimidazolecarboxamide formyltransferase (reversible) (r_0912_REV), EC 2.1.2.3, 3.5.4.10
   phosphoribosyl-formamido-carboxamide + THF => 10-formyl-THF + AICAR  (cytoplasm)
   Genes: C5DQ70_ZYGRC

20. adenylosuccinate lyase (reversible) (No1) (r_0152_REVNo1)
   AMP + fumarate + 0.00015964 prot_C5DRF1 => adenylo-succinate  (cytoplasm)
   Genes: C5DRF1_ZYGRC

21. adenylosuccinate lyase (No1) (r_0152No1)
   adenylo-succinate + 0.00015964 prot_C5DRF1 => AMP + fumarate  (cytoplasm)
   Genes: C5DRF1_ZYGRC

22. phosphopentomutase (reversible) (r_0907_REV), EC 5.4.2.2, 5.4.2.7
   ribose-5-phosphate => alpha-D-ribose 1-phosphate(2-)  (cytoplasm)
   Genes: C5DZ94_ZYGRC or ZYRO0G14212g

23. guanosine phosphorylase (reversible) (No1) (r_0949_REVNo1)
   alpha-D-ribose 1-phosphate(2-) + guanine + 1.7581e-06 prot_C5DYA3 => guanosine + phosphate  (cytoplasm)
   Genes: C5DYA3_ZYGRC

24. guanosine phosphorylase (No1) (r_0949No1)
   guanosine + phosphate + 4.7081e-06 prot_C5DYA3 => alpha-D-ribose 1-phosphate(2-) + guanine  (cytoplasm)
   Genes: C5DYA3_ZYGRC

25. inosine phosphorylase (reversible) (No1) (r_0951_REVNo1)
   alpha-D-ribose 1-phosphate(2-) + hypoxanthine + 2.1872e-06 prot_C5DYA3 => inosine + phosphate  (cytoplasm)
   Genes: C5DYA3_ZYGRC

26. guanine deaminase (No1) (r_0526No1)
   guanine + H+ + H2O + 4.2801e-07 prot_C5DYS0 => 9H-xanthine + ammonium  (cytoplasm)
   Genes: C5DYS0_ZYGRC

27. adenylosuccinate synthase (No1) (r_0153No1)
   GTP + IMP + L-aspartate + 5.0505e-05 prot_C5DYR7 => adenylo-succinate + GDP + 2 H+ + phosphate  (cytoplasm)
   Genes: PURA_ZYGRC

28. IMP dehydrogenase (No1) (r_0565No1)
   H2O + IMP + NAD + 0.0092593 prot_C5DS52 => H+ + NADH + xanthosine-5-phosphate  (cytoplasm)
   Genes: C5DS52_ZYGRC

29. GMP synthase (r_0514), EC 6.3.5.2
   ATP + H2O + L-glutamine + xanthosine-5-phosphate => AMP + diphosphate + GMP + 2 H+ + L-glutamate  (cytoplasm)
   Genes: C5DPU4_ZYGRC

30. guanylate kinase (r_0528), EC 2.7.4.8
   ATP + GMP => ADP + GDP  (cytoplasm)
   Genes: C5DWC5_ZYGRC

31. guanylate kinase (GMP:dATP) (r_0529), EC 2.7.4.8
   dATP + GMP => dADP + GDP  (cytoplasm)
   Genes: C5DWC5_ZYGRC

32. guanylate kinase (GMP:dATP) (reversible) (r_0529_REV), EC 2.7.4.8
   dADP + GDP => dATP + GMP  (cytoplasm)
   Genes: C5DWC5_ZYGRC

33. nucleoside diphosphate kinase (No1) (r_0796No1)
   ATP + dADP + 1.3323e-07 prot_C5DWY9 => ADP + dATP  (cytoplasm)
   Genes: C5DWY9_ZYGRC

34. adenylate cyclase (r_0147), EC 4.6.1.1
   ATP => 3',5'-cyclic AMP + diphosphate  (cytoplasm)
   Genes: C5DRQ5_ZYGRC

35. 3',5'-cyclic-nucleotide phosphodiesterase (arm) (arm_r_0033)
   3',5'-cyclic AMP + H2O => pmet_r_0033  (cytoplasm)
   Genes: C5E4Y3_ZYGRC or C5DVA2_ZYGRC

36. 3',5'-cyclic-nucleotide phosphodiesterase (No1) (r_0033No1)
   pmet_r_0033 + 1.3228e-05 prot_C5E4Y3 => AMP + H+  (cytoplasm)
   Genes: C5E4Y3_ZYGRC

37. 3',5'-cyclic-nucleotide phosphodiesterase (No2) (r_0033No2)
   pmet_r_0033 + 1.3228e-05 prot_C5DVA2 => AMP + H+  (cytoplasm)
   Genes: C5DVA2_ZYGRC

38. ATP adenylyltransferase (r_0222), EC 2.7.7.5, 2.7.7.53
   ADP + ATP + H+ => P(1),P(4)-bis(5'-adenosyl) tetraphosphate + phosphate  (cytoplasm)
   Genes: ZYRO0F18216g

39. ATP adenylyltransferase (r_0223), EC 2.7.7.5, 2.7.7.53
   ADP + GTP + H+ => P1-(5'-adenosyl),P4-(5'-guanosyl) tetraphosphate + phosphate  (cytoplasm)
   Genes: ZYRO0F18216g

40. ATP adenylyltransferase (r_0224), EC 2.7.7.5, 2.7.7.53
   GDP + GTP + H+ => P(1),P(4)-bis(5'-guanosyl) tetraphosphate + phosphate  (cytoplasm)
   Genes: ZYRO0F18216g

41. ATPase, cytosolic (r_0227), EC 3.6.1.5, 3.6.3.6
   ATP [cytoplasm] + H2O [cytoplasm] => ADP [cytoplasm] + H+ [extracellular] + phosphate [cytoplasm]
   Genes: C5DVU8_ZYGRC

42. nucleoside diphosphatase (r_0788), EC 3.6.1.5
   ADP + H2O => AMP + H+ + phosphate  (cytoplasm)
   Genes: C5DVU8_ZYGRC

43. nucleoside diphosphatase (r_0789), EC 3.6.1.5
   GDP + H2O => GMP + H+ + phosphate  (cytoplasm)
   Genes: C5DVU8_ZYGRC

44. nucleoside diphosphatase (r_0790), EC 3.6.1.5
   H2O + UDP => H+ + phosphate + UMP  (cytoplasm)
   Genes: C5DVU8_ZYGRC

45. nucleoside triphosphatase (r_0804), EC 3.6.1.5
   GTP + H2O => GDP + H+ + phosphate  (cytoplasm)
   Genes: C5DQM4_ZYGRC or C5DV79_ZYGRC or C5DVU8_ZYGRC or C5DRP3_ZYGRC

46. sulfate adenylyltransferase (ADP) (r_1026), EC 2.7.7.5, 2.7.7.53
   ADP + H+ + sulphate => 5'-adenylyl sulfate + phosphate  (cytoplasm)
   Genes: ZYRO0F18216g

47. adenylyl-sulfate kinase (No1) (r_0154No1)
   5'-adenylyl sulfate + ATP + 6.3131e-05 prot_C5DQM3 => 3'-phospho-5'-adenylyl sulfate + ADP + H+  (cytoplasm)
   Genes: C5DQM3_ZYGRC

48. 3',5'-cyclic-nucleotide phosphodiesterase (No1) (r_0034No1)
   3',5'-cyclic dAMP + H2O + 1.3228e-05 prot_C5DVA2 => dAMP + H+  (cytoplasm)
   Genes: C5DVA2_ZYGRC

49. 3',5'-cyclic-nucleotide phosphodiesterase (No1) (r_0035No1)
   3',5'-cyclic IMP + H2O + 1.3228e-05 prot_C5DVA2 => H+ + IMP  (cytoplasm)
   Genes: C5DVA2_ZYGRC

50. 3',5'-cyclic-nucleotide phosphodiesterase (No1) (r_0036No1)
   3',5'-cyclic GMP + H2O + 1.3228e-05 prot_C5DVA2 => GMP + H+  (cytoplasm)
   Genes: C5DVA2_ZYGRC

51. 3',5'-cyclic-nucleotide phosphodiesterase (No1) (r_0037No1)
   3',5'-cyclic CMP + H2O + 1.3228e-05 prot_C5DVA2 => CMP + H+  (cytoplasm)
   Genes: C5DVA2_ZYGRC

52. adenine deaminase (No1) (r_0138No1)
   adenine + H+ + H2O + 5.0505e-05 prot_C5DZL4 => ammonium + hypoxanthine  (cytoplasm)
   Genes: AAH1

53. adenosine deaminase (No1) (r_0140No1)
   adenosine + H+ + H2O + 5.0505e-05 prot_C5DZL4 => ammonium + inosine  (cytoplasm)
   Genes: AAH1

54. adenylate kinase (No1) (r_0148No1)
   AMP + ATP + 5.5556e-06 prot_C5DYB2 => 2 ADP  (cytoplasm)
   Genes: C5DYB2_ZYGRC

55. deoxyadenosine deaminase (No1) (r_0328No1)
   2'-deoxyadenosine + H+ + H2O + 5.0505e-05 prot_C5DZL4 => 2'-deoxyinosine + ammonium  (cytoplasm)
   Genes: AAH1

56. nucleoside diphosphate kinase (No1) (r_0799No1)
   ATP + dTDP + 2.0886e-05 prot_C5DWY9 => ADP + dTTP  (cytoplasm)
   Genes: C5DWY9_ZYGRC

57. nucleoside diphosphate kinase (No1) (r_0800No1)
   ATP + GDP + 1.3323e-07 prot_C5DWY9 => ADP + GTP  (cytoplasm)
   Genes: C5DWY9_ZYGRC

58. nucleoside-diphosphate kinase (ATP:UDP) (No1) (r_0811No1)
   ATP + UDP + 1.3323e-07 prot_C5DWY9 => ADP + UTP  (cytoplasm)
   Genes: C5DWY9_ZYGRC

59. nucleoside triphosphatase (r_0805), EC 3.6.1.5
   H2O + UTP => H+ + phosphate + UDP  (cytoplasm)
   Genes: C5DVU8_ZYGRC

60. purine-nucleoside phosphorylase (No1) (r_0943No1)
   nicotinamide ribose + phosphate + 4.9603e-06 prot_C5DRQ6 + 4.9603e-06 prot_C5DW38 + 4.9603e-06 prot_C5DYA3 => alpha-D-ribose 1-phosphate(2-) + H+ + nicotinamide  (cytoplasm)
   Genes: C5DW38_ZYGRC and MEU1 and C5DYA3_ZYGRC

61. pyruvate kinase (No1) (r_0962No1)
   ADP + H+ + phosphoenolpyruvate + 1.1973e-06 prot_C5DV84 => ATP + pyruvate  (cytoplasm)
   Genes: C5DV84_ZYGRC

62. ribonucleotide reductase (arm) (arm_r_0974)
   ADP + TRX1 => pmet_r_0974  (cytoplasm)
   Genes: ZYRO0C08514g or ZYRO0F10956g or C5E0P0_ZYGRC

63. ribonucleotide reductase (No1) (r_0974No1)
   pmet_r_0974 + 0.00095785 prot_C5DTH2 => dADP + H2O + TRX1 disulphide  (cytoplasm)
   Genes: ZYRO0C08514g

64. ribonucleotide reductase (No2) (r_0974No2)
   pmet_r_0974 + 0.00095785 prot_C5DY80 => dADP + H2O + TRX1 disulphide  (cytoplasm)
   Genes: ZYRO0F10956g

65. ribonucleotide reductase (No3) (r_0974No3)
   pmet_r_0974 + 0.00095785 prot_C5E0P0 => dADP + H2O + TRX1 disulphide  (cytoplasm)
   Genes: C5E0P0_ZYGRC

66. ribonucleotide reductase (arm) (arm_r_0975)
   ADP + TRX1 => pmet_r_0975  (nucleus)
   Genes: ZYRO0C08514g or ZYRO0F10956g or C5E0P0_ZYGRC

67. ribonucleotide reductase (No1) (r_0975No1)
   0.00095785 prot_C5DTH2 [cytoplasm] + pmet_r_0975 [nucleus] => dADP [nucleus] + H2O [nucleus] + TRX1 disulphide [nucleus]
   Genes: ZYRO0C08514g

68. ribonucleotide reductase (No2) (r_0975No2)
   0.00095785 prot_C5DY80 [cytoplasm] + pmet_r_0975 [nucleus] => dADP [nucleus] + H2O [nucleus] + TRX1 disulphide [nucleus]
   Genes: ZYRO0F10956g

69. ribonucleotide reductase (No3) (r_0975No3)
   0.00095785 prot_C5E0P0 [cytoplasm] + pmet_r_0975 [nucleus] => dADP [nucleus] + H2O [nucleus] + TRX1 disulphide [nucleus]
   Genes: C5E0P0_ZYGRC

70. ribonucleotide reductase (arm) (arm_r_0977)
   CDP + TRX1 => pmet_r_0977  (nucleus)
   Genes: ZYRO0C08514g or ZYRO0F10956g or C5E0P0_ZYGRC

71. ribonucleotide reductase (No1) (r_0977No1)
   0.00095785 prot_C5DTH2 [cytoplasm] + pmet_r_0977 [nucleus] => dCDP [nucleus] + H2O [nucleus] + TRX1 disulphide [nucleus]
   Genes: ZYRO0C08514g

72. ribonucleotide reductase (No2) (r_0977No2)
   0.00095785 prot_C5DY80 [cytoplasm] + pmet_r_0977 [nucleus] => dCDP [nucleus] + H2O [nucleus] + TRX1 disulphide [nucleus]
   Genes: ZYRO0F10956g

73. ribonucleotide reductase (No3) (r_0977No3)
   0.00095785 prot_C5E0P0 [cytoplasm] + pmet_r_0977 [nucleus] => dCDP [nucleus] + H2O [nucleus] + TRX1 disulphide [nucleus]
   Genes: C5E0P0_ZYGRC

74. ribonucleotide reductase (arm) (arm_r_0978)
   GDP + TRX1 => pmet_r_0978  (cytoplasm)
   Genes: ZYRO0C08514g or ZYRO0F10956g or C5E0P0_ZYGRC

75. ribonucleotide reductase (No1) (r_0978No1)
   0.00095785 prot_C5DTH2 + pmet_r_0978 => dGDP + H2O + TRX1 disulphide  (cytoplasm)
   Genes: ZYRO0C08514g

76. deoxyguanylate kinase (dGMP:ATP) (reversible) (r_0330_REV), EC 2.7.4.8
   ADP + dGDP => ATP + dGMP  (cytoplasm)
   Genes: C5DWC5_ZYGRC

77. deoxyguanylate kinase (dGMP:ATP) (r_0330), EC 2.7.4.8
   ATP + dGMP => ADP + dGDP  (cytoplasm)
   Genes: C5DWC5_ZYGRC

78. nucleoside diphosphate kinase (No1) (r_0798No1)
   ATP + dGDP + 1.3323e-07 prot_C5DWY9 => ADP + dGTP  (cytoplasm)
   Genes: C5DWY9_ZYGRC

79. ribonucleotide reductase (No2) (r_0978No2)
   0.00095785 prot_C5DY80 + pmet_r_0978 => dGDP + H2O + TRX1 disulphide  (cytoplasm)
   Genes: ZYRO0F10956g

80. ribonucleotide reductase (No3) (r_0978No3)
   0.00095785 prot_C5E0P0 + pmet_r_0978 => dGDP + H2O + TRX1 disulphide  (cytoplasm)
   Genes: C5E0P0_ZYGRC

81. ribonucleotide reductase (arm) (arm_r_0979)
   GDP + TRX1 => pmet_r_0979  (nucleus)
   Genes: ZYRO0C08514g or ZYRO0F10956g or C5E0P0_ZYGRC

82. ribonucleotide reductase (No1) (r_0979No1)
   0.00095785 prot_C5DTH2 [cytoplasm] + pmet_r_0979 [nucleus] => dGDP [nucleus] + H2O [nucleus] + TRX1 disulphide [nucleus]
   Genes: ZYRO0C08514g

83. ribonucleotide reductase (No2) (r_0979No2)
   0.00095785 prot_C5DY80 [cytoplasm] + pmet_r_0979 [nucleus] => dGDP [nucleus] + H2O [nucleus] + TRX1 disulphide [nucleus]
   Genes: ZYRO0F10956g

84. ribonucleotide reductase (No3) (r_0979No3)
   0.00095785 prot_C5E0P0 [cytoplasm] + pmet_r_0979 [nucleus] => dGDP [nucleus] + H2O [nucleus] + TRX1 disulphide [nucleus]
   Genes: C5E0P0_ZYGRC

85. sulfate adenylyltransferase (No1) (r_1025No1)
   ATP + H+ + sulphate + 0.00018643 prot_C5E0E3 => 5'-adenylyl sulfate + diphosphate  (cytoplasm)
   Genes: MET3

86. allantoate amidinohydrolase (r_0189), EC 3.5.3.4
   allantoate + H2O => urea + ureidoglycolic acid  (cytoplasm)
   Genes: C5DS95_ZYGRC

87. allantoate amidinohydrolase (reversible) (r_0189_REV), EC 3.5.3.4
   urea + ureidoglycolic acid => allantoate + H2O  (cytoplasm)
   Genes: C5DS95_ZYGRC

88. allantoinase, reaction (reversible) (r_0190_REV), EC 3.5.2.5
   allantoate + H+ => allantoin + H2O  (cytoplasm)
   Genes: C5DPP8_ZYGRC

89. allantoinase, reaction (r_0190), EC 3.5.2.5
   allantoin + H2O => allantoate + H+  (cytoplasm)
   Genes: C5DPP8_ZYGRC

90. ureidoglycolate hydrolase (r_1076), EC 4.3.2.3
   2 H+ + H2O + ureidoglycolic acid => 2 ammonium + carbon dioxide + glyoxylate  (cytoplasm)
   Genes: ZYRO0A04026g or ZYRO0B00308g or ZYRO0A10428g

91. nucleoside diphosphatase (r_0792), EC 3.6.1.5
   CDP + H2O => CMP + H+ + phosphate  (cytoplasm)
   Genes: C5DVU8_ZYGRC

92. nucleoside diphosphatase (r_0793), EC 3.6.1.5
   H2O + IDP => H+ + IMP + phosphate  (cytoplasm)
   Genes: C5DVU8_ZYGRC

93. nucleoside triphosphatase (r_0806), EC 3.6.1.5
   CTP + H2O => CDP + H+ + phosphate  (cytoplasm)
   Genes: C5DVU8_ZYGRC

94. nucleoside diphosphate kinase (No1) (r_0795No1)
   ATP + CDP + 1.3323e-07 prot_C5DWY9 => ADP + CTP  (cytoplasm)
   Genes: C5DWY9_ZYGRC

95. ribonucleotide reductase (arm) (arm_r_0976)
   CDP + TRX1 => pmet_r_0976  (cytoplasm)
   Genes: ZYRO0C08514g or ZYRO0F10956g or C5E0P0_ZYGRC

96. ribonucleotide reductase (No1) (r_0976No1)
   0.00095785 prot_C5DTH2 + pmet_r_0976 => dCDP + H2O + TRX1 disulphide  (cytoplasm)
   Genes: ZYRO0C08514g

97. nucleoside diphosphate kinase (No1) (r_0797No1)
   ATP + dCDP + 1.3323e-07 prot_C5DWY9 => ADP + dCTP  (cytoplasm)
   Genes: C5DWY9_ZYGRC

98. ribonucleotide reductase (No2) (r_0976No2)
   0.00095785 prot_C5DY80 + pmet_r_0976 => dCDP + H2O + TRX1 disulphide  (cytoplasm)
   Genes: ZYRO0F10956g

99. ribonucleotide reductase (No3) (r_0976No3)
   0.00095785 prot_C5E0P0 + pmet_r_0976 => dCDP + H2O + TRX1 disulphide  (cytoplasm)
   Genes: C5E0P0_ZYGRC

100. nucleoside triphosphatase (r_0807), EC 3.6.1.5
   H2O + ITP => H+ + IDP + phosphate  (cytoplasm)
   Genes: C5DVU8_ZYGRC

101. nucleoside diphosphate kinase (No1) (r_0801No1)
   ATP + IDP + 1.3323e-07 prot_C5DWY9 => ADP + ITP  (cytoplasm)
   Genes: C5DWY9_ZYGRC

102. phosphoglucomutase (r_0888), EC 5.4.2.2
   D-glucose 6-phosphate => D-glucose 1-phosphate  (cytoplasm)
   Genes: C5DZ94_ZYGRC

103. phosphoglucomutase (reversible) (r_0888_REV), EC 5.4.2.2
   D-glucose 1-phosphate => D-glucose 6-phosphate  (cytoplasm)
   Genes: C5DZ94_ZYGRC

104. nucleoside diphosphate kinase (No1) (r_0802No1)
   ATP + dIDP + 1.3323e-07 prot_C5DWY9 => ADP + dITP  (cytoplasm)
   Genes: C5DWY9_ZYGRC

105. nucleoside diphosphate kinase (reversible) (No1) (r_0802_REVNo1)
   ADP + dITP + 2.0886e-05 prot_C5DWY9 => ATP + dIDP  (cytoplasm)
   Genes: C5DWY9_ZYGRC

106. nucleoside diphosphate kinase (No1) (r_0803No1)
   ATP + dUDP + 1.3323e-07 prot_C5DWY9 => ADP + dUTP  (cytoplasm)
   Genes: C5DWY9_ZYGRC

107. nucleoside diphosphate kinase (reversible) (No1) (r_0803_REVNo1)
   ADP + dUTP + 2.0886e-05 prot_C5DWY9 => ATP + dUDP  (cytoplasm)
   Genes: C5DWY9_ZYGRC

108. guanosine phosphorylase (No1) (r_0950No1)
   guanosine [mitochondrion] + phosphate [mitochondrion] + 4.7081e-06 prot_C5DYA3 [cytoplasm] => alpha-D-ribose 1-phosphate(2-) [mitochondrion] + guanine [mitochondrion]
   Genes: C5DYA3_ZYGRC

109. guanosine phosphorylase (reversible) (No1) (r_0950_REVNo1)
   alpha-D-ribose 1-phosphate(2-) [mitochondrion] + guanine [mitochondrion] + 1.7581e-06 prot_C5DYA3 [cytoplasm] => guanosine [mitochondrion] + phosphate [mitochondrion]
   Genes: C5DYA3_ZYGRC

Genes: C5DRE1_ZYGRC, C5DWA6_ZYGRC, C5DUW5_ZYGRC, C5DWD1_ZYGRC, C5DRQ5_ZYGRC, C5DS95_ZYGRC, C5DPP8_ZYGRC, ZYRO0F18216g, C5DVU8_ZYGRC, C5DWC5_ZYGRC, C5DW56_ZYGRC, C5DPU4_ZYGRC, C5DQ70_ZYGRC, C5DQM4_ZYGRC, C5DV79_ZYGRC, C5DRP3_ZYGRC, C5E4W6_ZYGRC, C5DZ94_ZYGRC, ZYRO0G14212g, C5DPQ1_ZYGRC, C5DZH3_ZYGRC, C5DS15_ZYGRC, ZYRO0B03322g, C5DQQ9_ZYGRC, C5DR16_ZYGRC, ZYRO0A04026g, ZYRO0B00308g, ZYRO0A10428g, C5E4Y3_ZYGRC, C5DVA2_ZYGRC, C5DW49_ZYGRC, AAH1, C5DYB2_ZYGRC, C5DRF1_ZYGRC, PURA_ZYGRC, C5DQM3_ZYGRC, C5DYS0_ZYGRC, C5DS52_ZYGRC, C5DWY9_ZYGRC, C5DVJ1_ZYGRC, C5DW38_ZYGRC, MEU1, C5DYA3_ZYGRC, C5DV84_ZYGRC, ZYRO0C08514g, ZYRO0F10956g, C5E0P0_ZYGRC, MET3